phaeogem Hapterophycus canaliculatus MALE: pyrimidine deoxyribonucleotides de novo biosynthesis III
Organism: Hapterophycus canaliculatus
7 reactions and 95 genes.

1. CDPREDUCT-RXN
   CDP + a reduced thioredoxin -> dCDP + an oxidized thioredoxin + H2O  (cytosol)
   Genes: (H_canaliculatus_M_contigs182_2_1 and H_canaliculatus_M_contigs25775_1_1) or (H_canaliculatus_M_contigs54774_1_1 and H_canaliculatus_M_contigs9824_1_1 and H_canaliculatus_M_contigs23781_1_1) or (H_canaliculatus_M_contigs503_1_2) or (H_canaliculatus_M_contigs47157_1_1) or (H_canaliculatus_M_contigs30016_1_1) or (H_canaliculatus_M_contigs36755_1_1) or (H_canaliculatus_M_contigs14695_1_1 and H_canaliculatus_M_contigs24238_1_1) or (H_canaliculatus_M_contigs182_2_1) or (H_canaliculatus_M_contigs1000_2_1) or (H_canaliculatus_M_contigs11715_1_1) or (H_canaliculatus_M_contigs23781_1_1) or (H_canaliculatus_M_contigs56341_1_1 and H_canaliculatus_M_contigs75169_1_1) or (H_canaliculatus_M_contigs11715_1_1 and H_canaliculatus_M_contigs47157_1_1) or (H_canaliculatus_M_contigs54774_1_1 and H_canaliculatus_M_contigs14695_1_1 and H_canaliculatus_M_contigs24238_1_1 and H_canaliculatus_M_contigs9824_1_1 and H_canaliculatus_M_contigs23781_1_1) or (H_canaliculatus_M_contigs30016_1_1 and H_canaliculatus_M_contigs9681_1_1) or (H_canaliculatus_M_contigs9681_1_1) or (H_canaliculatus_M_contigs1923_1_1 and H_canaliculatus_M_contigs75169_1_1 and H_canaliculatus_M_contigs32695_1_1 and H_canaliculatus_M_contigs47223_1_1 and H_canaliculatus_M_contigs56341_1_1) or (H_canaliculatus_M_contigs1923_1_1) or (H_canaliculatus_M_contigs72867_1_1) or (H_canaliculatus_M_contigs33528_1_1) or (H_canaliculatus_M_contigs66153_1_1) or (H_canaliculatus_M_contigs9824_1_1) or (H_canaliculatus_M_contigs47223_1_1) or (H_canaliculatus_M_contigs71811_1_1)

2. ATP:nucleoside-diphosphate phosphatransferase
   ATP + dCDP -> ADP + dCTP  (cytosol)
   Genes: (H_canaliculatus_M_contigs9681_1_1) or (H_canaliculatus_M_contigs30016_1_1) or (H_canaliculatus_M_contigs7820_1_1) or (H_canaliculatus_M_contigs24190_1_1) or (H_canaliculatus_M_contigs12287_1_1) or (H_canaliculatus_M_contigs11677_1_1) or (H_canaliculatus_M_contigs34650_1_4) or (H_canaliculatus_M_contigs17133_1_1 and H_canaliculatus_M_contigs20217_1_1 and H_canaliculatus_M_contigs16587_1_1) or (H_canaliculatus_M_contigs9301_1_1) or (H_canaliculatus_M_contigs29272_2_1) or (H_canaliculatus_M_contigs1285_1_1) or (H_canaliculatus_M_contigs6801_1_1) or (H_canaliculatus_M_contigs17133_1_1 and H_canaliculatus_M_contigs16587_1_1) or (H_canaliculatus_M_contigs75454_1_1) or (H_canaliculatus_M_contigs14695_1_1 and H_canaliculatus_M_contigs24238_1_1) or (H_canaliculatus_M_contigs30064_1_1 and H_canaliculatus_M_contigs3822_1_1) or (H_canaliculatus_M_contigs5416_2_1 and H_canaliculatus_M_contigs2400_2_1) or (H_canaliculatus_M_contigs37629_1_1) or (H_canaliculatus_M_contigs17381_1_1) or (H_canaliculatus_M_contigs75894_1_1) or (H_canaliculatus_M_contigs3822_1_1) or (H_canaliculatus_M_contigs36755_1_1) or (H_canaliculatus_M_contigs5416_2_1) or (H_canaliculatus_M_contigs23781_1_1) or (H_canaliculatus_M_contigs23820_2_1) or (H_canaliculatus_M_contigs54774_1_1 and H_canaliculatus_M_contigs9824_1_1 and H_canaliculatus_M_contigs23781_1_1) or (H_canaliculatus_M_contigs30064_1_1) or (H_canaliculatus_M_contigs16587_1_1) or (H_canaliculatus_M_contigs30016_1_1 and H_canaliculatus_M_contigs9681_1_1) or (H_canaliculatus_M_contigs7820_1_1 and H_canaliculatus_M_contigs24190_1_1) or (H_canaliculatus_M_contigs6571_1_1 and H_canaliculatus_M_contigs34650_1_4) or (H_canaliculatus_M_contigs75894_1_1 and H_canaliculatus_M_contigs18167_1_2) or (H_canaliculatus_M_contigs1923_1_1 and H_canaliculatus_M_contigs75169_1_1 and H_canaliculatus_M_contigs32695_1_1 and H_canaliculatus_M_contigs47223_1_1 and H_canaliculatus_M_contigs56341_1_1) or (H_canaliculatus_M_contigs54774_1_1 and H_canaliculatus_M_contigs14695_1_1 and H_canaliculatus_M_contigs24238_1_1 and H_canaliculatus_M_contigs9824_1_1 and H_canaliculatus_M_contigs23781_1_1) or (H_canaliculatus_M_contigs2400_2_1) or (H_canaliculatus_M_contigs6571_1_1) or (H_canaliculatus_M_contigs21497_2_1) or (H_canaliculatus_M_contigs1923_1_1) or (H_canaliculatus_M_contigs21497_2_1 and H_canaliculatus_M_contigs9301_1_1) or (H_canaliculatus_M_contigs66153_1_1) or (H_canaliculatus_M_contigs9824_1_1) or (H_canaliculatus_M_contigs50625_1_1) or (H_canaliculatus_M_contigs3658_1_1) or (H_canaliculatus_M_contigs72867_1_1) or (H_canaliculatus_M_contigs33528_1_1)

3. ATP:dTMP phosphotransferase
   ATP + dTMP -> ADP + dTDP  (cytosol)
   Genes: (H_canaliculatus_M_contigs9237_1_1) or (H_canaliculatus_M_contigs60695_1_1) or (H_canaliculatus_M_contigs49320_1_1) or (H_canaliculatus_M_contigs42996_1_1) or (H_canaliculatus_M_contigs9050_2_2) or (H_canaliculatus_M_contigs9050_2_2 and H_canaliculatus_M_contigs49320_1_1 and H_canaliculatus_M_contigs9237_1_1) or (H_canaliculatus_M_contigs75454_1_1) or (H_canaliculatus_M_contigs60695_1_1 and H_canaliculatus_M_contigs15468_1_1 and H_canaliculatus_M_contigs9237_1_1 and H_canaliculatus_M_contigs49320_1_1 and H_canaliculatus_M_contigs9050_2_2)

4. ATP:nucleoside-diphosphate phosphatransferase
   ATP + dTDP -> dTTP + ADP  (cytosol)
   Genes: (H_canaliculatus_M_contigs1285_1_1) or (H_canaliculatus_M_contigs17133_1_1 and H_canaliculatus_M_contigs16587_1_1) or (H_canaliculatus_M_contigs6801_1_1) or (H_canaliculatus_M_contigs29272_2_1) or (H_canaliculatus_M_contigs36755_1_1) or (H_canaliculatus_M_contigs34650_1_4) or (H_canaliculatus_M_contigs3822_1_1) or (H_canaliculatus_M_contigs11677_1_1) or (H_canaliculatus_M_contigs54774_1_1 and H_canaliculatus_M_contigs9824_1_1 and H_canaliculatus_M_contigs23781_1_1) or (H_canaliculatus_M_contigs24190_1_1) or (H_canaliculatus_M_contigs30064_1_1) or (H_canaliculatus_M_contigs9301_1_1) or (H_canaliculatus_M_contigs12287_1_1) or (H_canaliculatus_M_contigs7820_1_1) or (H_canaliculatus_M_contigs23781_1_1) or (H_canaliculatus_M_contigs75894_1_1) or (H_canaliculatus_M_contigs30016_1_1) or (H_canaliculatus_M_contigs5416_2_1) or (H_canaliculatus_M_contigs75894_1_1 and H_canaliculatus_M_contigs18167_1_2) or (H_canaliculatus_M_contigs14695_1_1 and H_canaliculatus_M_contigs24238_1_1) or (H_canaliculatus_M_contigs5416_2_1 and H_canaliculatus_M_contigs2400_2_1) or (H_canaliculatus_M_contigs1923_1_1 and H_canaliculatus_M_contigs75169_1_1 and H_canaliculatus_M_contigs32695_1_1 and H_canaliculatus_M_contigs47223_1_1 and H_canaliculatus_M_contigs56341_1_1) or (H_canaliculatus_M_contigs30064_1_1 and H_canaliculatus_M_contigs3822_1_1) or (H_canaliculatus_M_contigs54774_1_1 and H_canaliculatus_M_contigs14695_1_1 and H_canaliculatus_M_contigs24238_1_1 and H_canaliculatus_M_contigs9824_1_1 and H_canaliculatus_M_contigs23781_1_1) or (H_canaliculatus_M_contigs6571_1_1 and H_canaliculatus_M_contigs34650_1_4) or (H_canaliculatus_M_contigs23820_2_1) or (H_canaliculatus_M_contigs17381_1_1) or (H_canaliculatus_M_contigs9681_1_1) or (H_canaliculatus_M_contigs16587_1_1) or (H_canaliculatus_M_contigs30016_1_1 and H_canaliculatus_M_contigs9681_1_1) or (H_canaliculatus_M_contigs7820_1_1 and H_canaliculatus_M_contigs24190_1_1) or (H_canaliculatus_M_contigs21497_2_1) or (H_canaliculatus_M_contigs6571_1_1) or (H_canaliculatus_M_contigs1923_1_1) or (H_canaliculatus_M_contigs2400_2_1) or (H_canaliculatus_M_contigs21497_2_1 and H_canaliculatus_M_contigs9301_1_1) or (H_canaliculatus_M_contigs66153_1_1) or (H_canaliculatus_M_contigs9824_1_1) or (H_canaliculatus_M_contigs3658_1_1) or (H_canaliculatus_M_contigs50625_1_1) or (H_canaliculatus_M_contigs17133_1_1 and H_canaliculatus_M_contigs20217_1_1 and H_canaliculatus_M_contigs16587_1_1) or (H_canaliculatus_M_contigs75454_1_1) or (H_canaliculatus_M_contigs37629_1_1) or (H_canaliculatus_M_contigs72867_1_1) or (H_canaliculatus_M_contigs33528_1_1)

5. UDPREDUCT-RXN
   UDP + a reduced thioredoxin -> dUDP + an oxidized thioredoxin + H2O  (cytosol)
   Genes: (H_canaliculatus_M_contigs182_2_1 and H_canaliculatus_M_contigs25775_1_1) or (H_canaliculatus_M_contigs54774_1_1 and H_canaliculatus_M_contigs9824_1_1 and H_canaliculatus_M_contigs23781_1_1) or (H_canaliculatus_M_contigs503_1_2) or (H_canaliculatus_M_contigs47157_1_1) or (H_canaliculatus_M_contigs30016_1_1) or (H_canaliculatus_M_contigs182_2_1) or (H_canaliculatus_M_contigs36755_1_1) or (H_canaliculatus_M_contigs11715_1_1) or (H_canaliculatus_M_contigs1000_2_1) or (H_canaliculatus_M_contigs30016_1_1 and H_canaliculatus_M_contigs9681_1_1) or (H_canaliculatus_M_contigs23781_1_1) or (H_canaliculatus_M_contigs56341_1_1 and H_canaliculatus_M_contigs75169_1_1) or (H_canaliculatus_M_contigs11715_1_1 and H_canaliculatus_M_contigs47157_1_1) or (H_canaliculatus_M_contigs54774_1_1 and H_canaliculatus_M_contigs14695_1_1 and H_canaliculatus_M_contigs24238_1_1 and H_canaliculatus_M_contigs9824_1_1 and H_canaliculatus_M_contigs23781_1_1) or (H_canaliculatus_M_contigs14695_1_1 and H_canaliculatus_M_contigs24238_1_1) or (H_canaliculatus_M_contigs9681_1_1) or (H_canaliculatus_M_contigs1923_1_1) or (H_canaliculatus_M_contigs72867_1_1) or (H_canaliculatus_M_contigs33528_1_1) or (H_canaliculatus_M_contigs66153_1_1) or (H_canaliculatus_M_contigs1923_1_1 and H_canaliculatus_M_contigs75169_1_1 and H_canaliculatus_M_contigs32695_1_1 and H_canaliculatus_M_contigs47223_1_1 and H_canaliculatus_M_contigs56341_1_1) or (H_canaliculatus_M_contigs47223_1_1) or (H_canaliculatus_M_contigs9824_1_1) or (H_canaliculatus_M_contigs71811_1_1)

6. ATP:nucleoside-diphosphate phosphatransferase
   ATP + dUDP -> ADP + dUTP  (cytosol)
   Genes: (H_canaliculatus_M_contigs24190_1_1) or (H_canaliculatus_M_contigs2400_2_1) or (H_canaliculatus_M_contigs29272_2_1) or (H_canaliculatus_M_contigs9301_1_1) or (H_canaliculatus_M_contigs6571_1_1) or (H_canaliculatus_M_contigs17133_1_1 and H_canaliculatus_M_contigs16587_1_1) or (H_canaliculatus_M_contigs12287_1_1) or (H_canaliculatus_M_contigs9681_1_1) or (H_canaliculatus_M_contigs3822_1_1) or (H_canaliculatus_M_contigs1285_1_1) or (H_canaliculatus_M_contigs36755_1_1) or (H_canaliculatus_M_contigs34650_1_4) or (H_canaliculatus_M_contigs6801_1_1) or (H_canaliculatus_M_contigs11677_1_1) or (H_canaliculatus_M_contigs5416_2_1) or (H_canaliculatus_M_contigs30016_1_1) or (H_canaliculatus_M_contigs6571_1_1 and H_canaliculatus_M_contigs34650_1_4) or (H_canaliculatus_M_contigs7820_1_1) or (H_canaliculatus_M_contigs5416_2_1 and H_canaliculatus_M_contigs2400_2_1) or (H_canaliculatus_M_contigs21497_2_1 and H_canaliculatus_M_contigs9301_1_1) or (H_canaliculatus_M_contigs16587_1_1) or (H_canaliculatus_M_contigs14695_1_1 and H_canaliculatus_M_contigs24238_1_1) or (H_canaliculatus_M_contigs66153_1_1) or (H_canaliculatus_M_contigs1923_1_1) or (H_canaliculatus_M_contigs54774_1_1 and H_canaliculatus_M_contigs9824_1_1 and H_canaliculatus_M_contigs23781_1_1) or (H_canaliculatus_M_contigs21497_2_1) or (H_canaliculatus_M_contigs9824_1_1) or (H_canaliculatus_M_contigs23781_1_1) or (H_canaliculatus_M_contigs3658_1_1) or (H_canaliculatus_M_contigs50625_1_1) or (H_canaliculatus_M_contigs30064_1_1 and H_canaliculatus_M_contigs3822_1_1) or (H_canaliculatus_M_contigs17133_1_1 and H_canaliculatus_M_contigs20217_1_1 and H_canaliculatus_M_contigs16587_1_1) or (H_canaliculatus_M_contigs75454_1_1) or (H_canaliculatus_M_contigs37629_1_1) or (H_canaliculatus_M_contigs17381_1_1) or (H_canaliculatus_M_contigs7820_1_1 and H_canaliculatus_M_contigs24190_1_1) or (H_canaliculatus_M_contigs23820_2_1) or (H_canaliculatus_M_contigs30064_1_1) or (H_canaliculatus_M_contigs75894_1_1) or (H_canaliculatus_M_contigs1923_1_1 and H_canaliculatus_M_contigs75169_1_1 and H_canaliculatus_M_contigs32695_1_1 and H_canaliculatus_M_contigs47223_1_1 and H_canaliculatus_M_contigs56341_1_1) or (H_canaliculatus_M_contigs75894_1_1 and H_canaliculatus_M_contigs18167_1_2) or (H_canaliculatus_M_contigs54774_1_1 and H_canaliculatus_M_contigs14695_1_1 and H_canaliculatus_M_contigs24238_1_1 and H_canaliculatus_M_contigs9824_1_1 and H_canaliculatus_M_contigs23781_1_1) or (H_canaliculatus_M_contigs30016_1_1 and H_canaliculatus_M_contigs9681_1_1) or (H_canaliculatus_M_contigs72867_1_1) or (H_canaliculatus_M_contigs33528_1_1)

7. nucleotide diphosphatase
   dUTP + H2O -> H+ + dUMP + diphosphate  (cytosol)
   Genes: (H_canaliculatus_M_contigs7570_1_1 and H_canaliculatus_M_contigs37893_1_1) or (H_canaliculatus_M_contigs36929_2_2) or (H_canaliculatus_M_contigs59237_2_1) or (H_canaliculatus_M_contigs48248_1_1 and H_canaliculatus_M_contigs12584_4_1 and H_canaliculatus_M_contigs50933_1_1 and H_canaliculatus_M_contigs66991_1_2 and H_canaliculatus_M_contigs12584_1_2 and H_canaliculatus_M_contigs21132_1_1 and H_canaliculatus_M_contigs12584_2_1) or (H_canaliculatus_M_contigs7395_1_1) or (H_canaliculatus_M_contigs50463_1_1) or (H_canaliculatus_M_contigs66991_1_2) or (H_canaliculatus_M_contigs12003_1_1 and H_canaliculatus_M_contigs6442_1_1) or (H_canaliculatus_M_contigs50933_1_1) or (H_canaliculatus_M_contigs74472_1_1) or (H_canaliculatus_M_contigs15620_1_1) or (H_canaliculatus_M_contigs59784_1_1 and H_canaliculatus_M_contigs15243_1_1) or (H_canaliculatus_M_contigs65639_2_1 and H_canaliculatus_M_contigs7395_1_1) or (H_canaliculatus_M_contigs14588_1_1) or (H_canaliculatus_M_contigs21132_1_1) or (H_canaliculatus_M_contigs76927_1_1 and H_canaliculatus_M_contigs50463_1_1 and H_canaliculatus_M_contigs59237_2_1) or (H_canaliculatus_M_contigs34655_1_1) or (H_canaliculatus_M_contigs12003_1_1) or (H_canaliculatus_M_contigs9806_2_1) or (H_canaliculatus_M_contigs76927_1_1 and H_canaliculatus_M_contigs50463_1_1) or (H_canaliculatus_M_contigs15243_1_1) or (H_canaliculatus_M_contigs8677_1_1) or (H_canaliculatus_M_contigs7570_1_1) or (H_canaliculatus_M_contigs48248_1_1 and H_canaliculatus_M_contigs66991_1_2 and H_canaliculatus_M_contigs12584_1_2) or (H_canaliculatus_M_contigs37893_1_1) or (H_canaliculatus_M_contigs12584_4_1 and H_canaliculatus_M_contigs50933_1_1) or (H_canaliculatus_M_contigs69713_1_1) or (H_canaliculatus_M_contigs76927_1_1) or (H_canaliculatus_M_contigs53219_1_1 and H_canaliculatus_M_contigs5346_1_1) or (H_canaliculatus_M_contigs30283_1_1 and H_canaliculatus_M_contigs21720_1_1 and H_canaliculatus_M_contigs65511_1_1) or (H_canaliculatus_M_contigs2685_3_1) or (H_canaliculatus_M_contigs6787_1_3) or (H_canaliculatus_M_contigs44874_1_1) or (H_canaliculatus_M_contigs67120_1_1 and H_canaliculatus_M_contigs34867_1_1) or (H_canaliculatus_M_contigs30283_1_1 and H_canaliculatus_M_contigs65511_1_1) or (H_canaliculatus_M_contigs65990_1_1 and H_canaliculatus_M_contigs17998_1_3) or (H_canaliculatus_M_contigs5346_1_1) or (H_canaliculatus_M_contigs34867_1_1) or (H_canaliculatus_M_contigs12584_2_1 and H_canaliculatus_M_contigs12584_4_1 and H_canaliculatus_M_contigs50933_1_1) or (H_canaliculatus_M_contigs12584_1_2) or (H_canaliculatus_M_contigs43946_1_1) or (H_canaliculatus_M_contigs8677_1_1 and H_canaliculatus_M_contigs36929_2_2) or (H_canaliculatus_M_contigs69049_1_1) or (H_canaliculatus_M_contigs48248_1_1) or (H_canaliculatus_M_contigs69713_1_1 and H_canaliculatus_M_contigs74472_1_1 and H_canaliculatus_M_contigs43946_1_1) or (H_canaliculatus_M_contigs65639_2_1)

Genes: H_canaliculatus_M_contigs182_2_1, H_canaliculatus_M_contigs25775_1_1, H_canaliculatus_M_contigs54774_1_1, H_canaliculatus_M_contigs9824_1_1, H_canaliculatus_M_contigs23781_1_1, H_canaliculatus_M_contigs503_1_2, H_canaliculatus_M_contigs47157_1_1, H_canaliculatus_M_contigs30016_1_1, H_canaliculatus_M_contigs36755_1_1, H_canaliculatus_M_contigs14695_1_1, H_canaliculatus_M_contigs24238_1_1, H_canaliculatus_M_contigs1000_2_1, H_canaliculatus_M_contigs11715_1_1, H_canaliculatus_M_contigs56341_1_1, H_canaliculatus_M_contigs75169_1_1, H_canaliculatus_M_contigs9681_1_1, H_canaliculatus_M_contigs1923_1_1, H_canaliculatus_M_contigs32695_1_1, H_canaliculatus_M_contigs47223_1_1, H_canaliculatus_M_contigs72867_1_1, H_canaliculatus_M_contigs33528_1_1, H_canaliculatus_M_contigs66153_1_1, H_canaliculatus_M_contigs71811_1_1, H_canaliculatus_M_contigs7820_1_1, H_canaliculatus_M_contigs24190_1_1, H_canaliculatus_M_contigs12287_1_1, H_canaliculatus_M_contigs11677_1_1, H_canaliculatus_M_contigs34650_1_4, H_canaliculatus_M_contigs17133_1_1, H_canaliculatus_M_contigs20217_1_1, H_canaliculatus_M_contigs16587_1_1, H_canaliculatus_M_contigs9301_1_1, H_canaliculatus_M_contigs29272_2_1, H_canaliculatus_M_contigs1285_1_1, H_canaliculatus_M_contigs6801_1_1, H_canaliculatus_M_contigs75454_1_1, H_canaliculatus_M_contigs30064_1_1, H_canaliculatus_M_contigs3822_1_1, H_canaliculatus_M_contigs5416_2_1, H_canaliculatus_M_contigs2400_2_1, H_canaliculatus_M_contigs37629_1_1, H_canaliculatus_M_contigs17381_1_1, H_canaliculatus_M_contigs75894_1_1, H_canaliculatus_M_contigs23820_2_1, H_canaliculatus_M_contigs6571_1_1, H_canaliculatus_M_contigs18167_1_2, H_canaliculatus_M_contigs21497_2_1, H_canaliculatus_M_contigs50625_1_1, H_canaliculatus_M_contigs3658_1_1, H_canaliculatus_M_contigs9237_1_1, H_canaliculatus_M_contigs60695_1_1, H_canaliculatus_M_contigs49320_1_1, H_canaliculatus_M_contigs42996_1_1, H_canaliculatus_M_contigs9050_2_2, H_canaliculatus_M_contigs15468_1_1, H_canaliculatus_M_contigs7570_1_1, H_canaliculatus_M_contigs37893_1_1, H_canaliculatus_M_contigs36929_2_2, H_canaliculatus_M_contigs59237_2_1, H_canaliculatus_M_contigs48248_1_1, H_canaliculatus_M_contigs12584_4_1, H_canaliculatus_M_contigs50933_1_1, H_canaliculatus_M_contigs66991_1_2, H_canaliculatus_M_contigs12584_1_2, H_canaliculatus_M_contigs21132_1_1, H_canaliculatus_M_contigs12584_2_1, H_canaliculatus_M_contigs7395_1_1, H_canaliculatus_M_contigs50463_1_1, H_canaliculatus_M_contigs12003_1_1, H_canaliculatus_M_contigs6442_1_1, H_canaliculatus_M_contigs74472_1_1, H_canaliculatus_M_contigs15620_1_1, H_canaliculatus_M_contigs59784_1_1, H_canaliculatus_M_contigs15243_1_1, H_canaliculatus_M_contigs65639_2_1, H_canaliculatus_M_contigs14588_1_1, H_canaliculatus_M_contigs76927_1_1, H_canaliculatus_M_contigs34655_1_1, H_canaliculatus_M_contigs9806_2_1, H_canaliculatus_M_contigs8677_1_1, H_canaliculatus_M_contigs69713_1_1, H_canaliculatus_M_contigs53219_1_1, H_canaliculatus_M_contigs5346_1_1, H_canaliculatus_M_contigs30283_1_1, H_canaliculatus_M_contigs21720_1_1, H_canaliculatus_M_contigs65511_1_1, H_canaliculatus_M_contigs2685_3_1, H_canaliculatus_M_contigs6787_1_3, H_canaliculatus_M_contigs44874_1_1, H_canaliculatus_M_contigs67120_1_1, H_canaliculatus_M_contigs34867_1_1, H_canaliculatus_M_contigs65990_1_1, H_canaliculatus_M_contigs17998_1_3, H_canaliculatus_M_contigs43946_1_1, H_canaliculatus_M_contigs69049_1_1